Gemmobacter-aquarius (paromita98/RECONSTRUCTION-OF-GENOME-SCALE-METABOLIC-MODEL): flavonoid di-C-glucosylation
Organism: Paragemmobacter aquarius
6 reactions.

1. 4-Coumarate:CoA ligase (AMP-forming) (rxn01182_c0), EC 6.2.1.12
   ATP + CoA + 4-Coumarate -> PPi + H+ + AMP + 4-Coumaroyl-CoA  (cytosol)

2. Caffeate:CoA ligase (AMP-forming) (rxn01427_c0), EC 6.2.1.12
   ATP + CoA + Caffeate -> PPi + H+ + AMP + Caffeoyl-CoA  (cytosol)

3. Ferulate:CoA ligase (AMP-forming) (rxn01571_c0), EC 6.2.1.34
   ATP + CoA + Ferulate -> PPi + H+ + AMP + Feruloyl-CoA  (cytosol)

4. Sinapate:CoA ligase (AMP-forming) (rxn01590_c0), EC 6.2.1.12
   ATP + CoA + Sinapate -> PPi + H+ + AMP + Sinapoyl-CoA  (cytosol)

5. trans-Cinnamate:CoA ligase (AMP-forming) (rxn01613_c0), EC 6.2.1.12
   ATP + CoA + (E)-Cinnamate -> PPi + H+ + AMP + Cinnamoyl-CoA  (cytosol)

6. 4-coumarate:CoA ligase (AMP-forming) (rxn04437_c0), EC 6.2.1.12
   ATP + CoA + 5-Hydroxyferulate -> PPi + AMP + 5-Hydroxyferuloyl-CoA  (cytosol)